Organism: Limosilactobacillus ingluviei. Proteins placed by automatic annotation (unreviewed entries).

Member: UTP--glucose-1-phosphate uridylyltransferase (EC 2.7.7.9). Genes: IV41_GL000334 (A0A0R2H333)
  alpha-D-glucose 1-phosphate + UTP + H(+) = UDP-alpha-D-glucose + diphosphate [RHEA:19889]

Pathway: nucleotide-sugar metabolism (carbohydrate metabolism) in Limosilactobacillus ingluviei.
